Pathway: Oxidative phosphorylation - Sanguibacter keddieii
KEGG pathway ske00190
Organism: Sanguibacter keddieii (Prokaryotes > Bacteria > Actinomycetota > Sanguibacter)
Genes are placed on KEGG's reference pathway by orthology. The organism may not use every step.
Class: Metabolism > Energy metabolism

Reactions
  Succinate + Quinone => Fumarate + Hydroquinone. Quinone + Succinate <=> Hydroquinone + Fumarate (R02164, EC 1.3.5.1). Catalysed by succinate dehydrogenase flavoprotein subunit: Sked_25820, Sked_06460; succinate dehydrogenase iron-sulfur subunit: Sked_25830; succinate dehydrogenase cytochrome b subunit: Sked_25800; succinate dehydrogenase membrane anchor subunit: Sked_25810.
  Ubiquinone + NADH + H+ => Ubiquinol + NAD+. Ubiquinone + NADH + H+ + 4 H+ <=> Ubiquinol + NAD+ + 4 H+ (R11945, EC 7.1.1.2). Catalysed by NADH-quinone oxidoreductase subunit A: Sked_07380; NADH-quinone oxidoreductase subunit B: Sked_07390; NADH-quinone oxidoreductase subunit C: Sked_07400; NADH-quinone oxidoreductase subunit D: Sked_07410; NADH-quinone oxidoreductase subunit E: Sked_07420; NADH-quinone oxidoreductase subunit F: Sked_07430; NADH-quinone oxidoreductase subunit G: Sked_07440; NADH-quinone oxidoreductase subunit H: Sked_07450; NADH-quinone oxidoreductase subunit I: Sked_07460; NADH-quinone oxidoreductase subunit J: Sked_07470; NADH-quinone oxidoreductase subunit K: Sked_07480; NADH-quinone oxidoreductase subunit L: Sked_07490; NADH-quinone oxidoreductase subunit M: Sked_07500; NADH-quinone oxidoreductase subunit N: Sked_07510.

Other genes on the map
  Sked_07910: NADH dehydrogenase, FAD-containing subunit [K03885; EC 1.6.5.9]
  Sked_03390: NADH dehydrogenase, FAD-containing subunit [K03885; EC 1.6.5.9]
  Sked_15690: Rieske Fe-S protein [K03890; EC 7.1.1.8]
  Sked_15680: cytochrome b subunit of the bc complex [K03891; EC 7.1.1.8]
  Sked_15700: cytochrome c, mono- and diheme variants family [K03889; EC 7.1.1.8]
  Sked_19930: protoheme IX farnesyltransferase [K02257; EC 2.5.1.141]
  Sked_15650: hypothetical protein [K27109; EC 7.1.1.9]
  Sked_15710: heme/copper-type cytochrome/quinol oxidase, subunit 3 [K02276; EC 7.1.1.9]
  Sked_15640: cytochrome c oxidase, subunit I [K02274; EC 7.1.1.9]
  Sked_15630: cytochrome c oxidase, subunit II [K02275; EC 7.1.1.9]
  Sked_22000: uncharacterized protein required for cytochrome oxidase assembly [K02259; EC 1.17.99.9]
  Sked_11380: cytochrome bd-type quinol oxidase, subunit 1 [K00425; EC 7.1.1.7]
  Sked_11370: cytochrome d oxidase cyd, subunit II [K00426; EC 7.1.1.7]
  Sked_10010: ATP synthase F1 subcomplex alpha subunit [K02111; EC 7.1.2.2, 7.2.2.1]
  Sked_10030: ATP synthase, F1 beta subunit [K02112; EC 7.1.2.2, 7.2.2.1]
  Sked_10020: ATP synthase F1 subcomplex gamma subunit [K02115]
  Sked_10000: ATP synthase, F1 delta subunit [K02113]
  Sked_10040: F0F1-type ATP synthase, epsilon subunit [K02114]
  Sked_37090: F0F1-type ATP synthase, epsilon subunit [K02114]
  Sked_09970: ATP synthase F0 subcomplex A subunit [K02108]
  Sked_09990: ATP synthase F0 subcomplex B subunit [K02109]
  Sked_09980: ATP synthase F0 subcomplex C subunit [K02110]
  Sked_32140: inorganic pyrophosphatase [K01507; EC 3.6.1.1]
  Sked_33500: polyphosphate kinase [K00937; EC 2.7.4.1]
  Sked_14980: uncharacterized conserved protein [K22468; EC 2.7.4.34]

Modules complete in this genome
  NADH:quinone oxidoreductase, prokaryotes (M00144)
  Succinate dehydrogenase, prokaryotes (M00149)
  Cytochrome bc1 complex respiratory unit (M00151)
  Cytochrome c oxidase, prokaryotes (M00155)
  F-type ATPase, prokaryotes and chloroplasts (M00157)
